EMBL GEMs Bacillus clarkii DSM 8720: Butanoate metabolism
Organism: Bacillus clarkii DSM 8720
3 reactions and 4 genes.
The model file names no subsystems; reactions are grouped by the subsystem or pathway that their identifiers have in BiGG, VMH, KEGG or MetaCyc, so a group may be only a fragment of its pathway.

1. Butyrate kinase, EC 2.7.2.7
   ATP + Butyrate (n-C4:0) -> ADP + Butanoyl phosphate  (cytosol)
   Genes: WP_078598219.1

2. Phosphate butyryltransferase, EC 2.3.1.19
   Butanoyl-CoA + Phosphate <-> Coenzyme A + Butanoyl phosphate  (cytosol)
   Genes: WP_078593453.1 or WP_078597054.1

3. HCO3 equilibration reaction, EC 4.2.1.1
   CO2 + H2O <-> H+ + Bicarbonate  (cytosol)
   Genes: WP_078594763.1 (can also be spontaneous)